Organism: Amborella trichopoda
Source: MapMan bin assignment (PLAZA 5.0)

Genes assigned to this bin (1):
- ATR0827G075

MapMan bin: RNA processing > RNA modification > tRNA methylation > tRNA guanosine-methyltransferase (TRM1)
Identifier: 16.5.7.6
Parent bin: RNA processing > RNA modification > tRNA methylation
